EMBL GEMs Buchnera aphidicola str G002 Myzus persicae: Glycerophospholipid metabolism
Organism: Buchnera aphidicola str G002 Myzus persicae
41 reactions and 1 gene.
The model file names no subsystems; reactions are grouped by the subsystem or pathway that their identifiers have in BiGG, VMH, KEGG or MetaCyc, so a group may be only a fragment of its pathway.

1. 2-acyl-glycerophospho-ethanolamine acyltransferase (n-C12:0)
   2-Acyl-sn-glycero-3-phosphoethanolamine (n-C12:0) + ATP + Dodecanoate (n-C12:0) -> AMP + Phosphatidylethanolamine (didodecanoyl, n-C12:0) + Diphosphate  (cytosol)

2. 2-acyl-glycerophospho-ethanolamine acyltransferase (n-C14:0)
   2-Acyl-sn-glycero-3-phosphoethanolamine (n-C14:0) + ATP + Tetradecanoate (n-C14:0) -> AMP + Phosphatidylethanolamine (ditetradecanoyl, n-C14:0) + Diphosphate  (cytosol)

3. 2-acyl-glycerophospho-ethanolamine acyltransferase (n-C16:0), EC 2.3.1.40
   2-Acyl-sn-glycero-3-phosphoethanolamine (n-C16:0) + ATP + Hexadecanoate (n-C16:0) -> AMP + Phosphatidylethanolamine (dihexadecanoyl, n-C16:0) + Diphosphate  (cytosol)

4. 2-acyl-glycerophospho-ethanolamine acyltransferase (n-C16:1)
   2-Acyl-sn-glycero-3-phosphoethanolamine (n-C16:1) + ATP + Hexadecenoate (n-C16:1) -> AMP + Phosphatidylethanolamine (dihexadec-9enoyl, n-C16:1) + Diphosphate  (cytosol)

5. 2-acyl-glycerophospho-glycerol acyltransferase (n-C14:0)
   2-Acyl-sn-glycero-3-phosphoglycerol (n-C14:0) + ATP + Tetradecanoate (n-C14:0) -> AMP + Phosphatidylglycerol (ditetradecanoyl, n-C14:0) + Diphosphate  (cytosol)

6. 2-acyl-glycerophospho-glycerol acyltransferase (n-C14:1)
   2-Acyl-sn-glycero-3-phosphoglycerol (n-C14:1) + ATP + Tetradecenoate (n-C14:1) -> AMP + Phosphatidylglycerol (ditetradec-7-enoyl, n-C14:1) + Diphosphate  (cytosol)

7. 2-acyl-glycerophospho-glycerol acyltransferase (n-C16:0)
   2-Acyl-sn-glycero-3-phosphoglycerol (n-C16:0) + ATP + Hexadecanoate (n-C16:0) -> AMP + Phosphatidylglycerol (dihexadecanoyl, n-C16:0) + Diphosphate  (cytosol)

8. 2-acyl-glycerophospho-glycerol acyltransferase (n-C16:1)
   2-Acyl-sn-glycero-3-phosphoglycerol (n-C16:1) + ATP + Hexadecenoate (n-C16:1) -> AMP + Phosphatidylglycerol (dihexadec-9-enoyl, n-C16:1) + Diphosphate  (cytosol)

9. Acyl-(acyl carrier protein):phosphate acyltransferase (C18:0)
   H+ + Octadecanoyl-ACP (n-C18:0ACP) + Phosphate -> Acyl carrier protein + Octadecanoyl-phosphate (n-C18:0)  (cytosol)

10. Acylphosphatase (C18:0)
   H2O + Octadecanoyl-phosphate (n-C18:0) -> 2 H+ + Octadecanoate (n-C18:0) + Phosphate  (cytosol)

11. 2-acyl-glycerophospho-ethanolamine acyltransferase (n-C18:0), EC 2.3.1.40
   2-Acyl-sn-glycero-3-phosphoethanolamine (n-C18:0) + ATP + Octadecanoate (n-C18:0) -> AMP + Phosphatidylethanolamine (dioctadecanoyl, n-C18:0) + Diphosphate  (cytosol)

12. 2-acyl-glycerophospho-glycerol acyltransferase (n-C18:0)
   2-Acyl-sn-glycero-3-phosphoglycerol (n-C18:0) + ATP + Octadecanoate (n-C18:0) -> AMP + Phosphatidylglycerol (dioctadecanoyl, n-C18:0) + Diphosphate  (cytosol)

13. Diacylglycerol kinase (n-C18:1)
   1,2-Diacyl-sn-glycerol (dioctadec-11-enoyl, n-C18:1) + ATP -> ADP + H+ + 1,2-dioctadec-11-enoyl-sn-glycerol 3-phosphate  (cytosol)

14. CDP-diacylglycerol synthetase (n-C18:1), EC 2.7.7.41
   CTP + H+ + 1,2-dioctadec-11-enoyl-sn-glycerol 3-phosphate -> CDP-1,2-dioctadec-11-enoylglycerol + Diphosphate  (cytosol)

15. Phosphatidylglycerol synthase (n-C18:1), EC 2.7.8.5
   CDP-1,2-dioctadec-11-enoylglycerol + Glycerol 3-phosphate -> CMP + H+ + Phosphatidylglycerophosphate (dioctadec-11-enoyl, n-C18:1)  (cytosol)

16. Phosphatidylglycerol phosphate phosphatase (n-C18:1), EC 3.1.3.27
   H2O + Phosphatidylglycerophosphate (dioctadec-11-enoyl, n-C18:1) -> Phosphatidylglycerol (dioctadec-11-enoyl, n-C18:1) + Phosphate  (cytosol)

17. Glycerophosphodiester phosphodiesterase (Glycerophosphocholine), EC 3.1.4.46
   Sn-Glycero-3-phosphocholine + H2O -> Choline + Glycerol 3-phosphate + H+  (periplasm)

18. Glycerophosphodiester phosphodiesterase (Glycerophosphoethanolamine), EC 3.1.4.46
   Sn-Glycero-3-phosphoethanolamine + H2O -> Ethanolamine + Glycerol 3-phosphate + H+  (periplasm)

19. Glycerophosphodiester phosphodiesterase (Glycerophosphoserine), EC 3.1.4.46
   Glycerophosphoserine + H2O -> Glycerol 3-phosphate + H+ + L-Serine  (periplasm)

20. Glycerophosphodiester phosphodiesterase (Glycerophosphoglycerol), EC 3.1.4.46
   Glycerophosphoglycerol + H2O -> Glycerol + Glycerol 3-phosphate + H+  (periplasm)

21. Cardiolipin synthase (periplasmic, n-C18:1)
   2 Phosphatidylglycerol (dioctadec-11-enoyl, n-C18:1) <-> Cardiolipin (tetraoctadec-11-enoyl, n-C18:1) + Glycerol  (periplasm)
   Genes: WP_025368911.1

22. Cardiolipin hydrolase (periplasm, n-C18:1)
   Cardiolipin (tetraoctadec-11-enoyl, n-C18:1) + H2O -> H+ + 1,2-dioctadec-11-enoyl-sn-glycerol 3-phosphate + Phosphatidylglycerol (dioctadec-11-enoyl, n-C18:1)  (periplasm)

23. Phosphatidate phosphatase (periplasmic, n-C18:1)
   H2O + 1,2-dioctadec-11-enoyl-sn-glycerol 3-phosphate -> 1,2-Diacyl-sn-glycerol (dioctadec-11-enoyl, n-C18:1) + Phosphate  (periplasm)

24. Phospholipase A1 (phosphatidate, n-C18:1) (periplasm)
   H2O + 1,2-dioctadec-11-enoyl-sn-glycerol 3-phosphate -> 2-octadec-11-enoyl-sn-glycerol 3-phosphate + Octadecenoate (n-C18:1)  (periplasm)

25. Glycerophosphodiester phosphodiesterase (Glycerophosphoinositol), EC 3.1.4.44
   Sn-Glycero-3-phospho-1-inositol + H2O -> Glycerol 3-phosphate + H+ + Myo-Inositol  (periplasm)

26. Lysophospholipase L2 (2-acylglycerophosphotidate, n-C18:1)
   2-octadec-11-enoyl-sn-glycerol 3-phosphate + H2O -> Glycerol 3-phosphate + 2 H+ + Octadecenoate (n-C18:1)  (cytosol)

27. Glycerol-3-phosphate acyltransferase (C18:1), EC 2.3.1.15
   Glycerol 3-phosphate + Cis-octadec-11-enoyl-[acyl-carrier protein] (n-C18:1) -> 1-octadec-11-enoyl-sn-glycerol 3-phosphate + Acyl carrier protein  (cytosol)

28. 1-octadec-7-enoyl-sn-glycerol 3-phosphate O-acyltransferase (n-C18:1), EC 2.3.1.51
   1-octadec-11-enoyl-sn-glycerol 3-phosphate + Cis-octadec-11-enoyl-[acyl-carrier protein] (n-C18:1) -> Acyl carrier protein + 1,2-dioctadec-11-enoyl-sn-glycerol 3-phosphate  (cytosol)

29. Glycerol-3-phosphate dehydrogenase (NAD), EC 1.1.1.94
   Glycerol 3-phosphate + NAD+ <-> Dihydroxyacetone phosphate + H+ + NADH  (cytosol)

30. 2-acyl-glycerophospho-ethanolamine acyltransferase (n-C18:1)
   2-Acyl-sn-glycero-3-phosphoethanolamine (n-C18:1) + ATP + Octadecenoate (n-C18:1) -> AMP + Phosphatidylethanolamine (dioctadec-11-enoyl, n-C18:1) + Diphosphate  (cytosol)

31. Phospholipase A1 (phosphatidylethanolamine, n-C12:0) (periplasm)
   H2O + Phosphatidylethanolamine (didodecanoyl, n-C12:0) -> 2-Acyl-sn-glycero-3-phosphoethanolamine (n-C12:0) + Dodecanoate (n-C12:0) + H+  (periplasm)

32. Phospholipase A1 (phosphatidylethanolamine, n-C14:0) (periplasm)
   H2O + Phosphatidylethanolamine (ditetradecanoyl, n-C14:0) -> 2-Acyl-sn-glycero-3-phosphoethanolamine (n-C14:0) + H+ + Tetradecanoate (n-C14:0)  (periplasm)

33. Phospholipase A1 (phosphatidylethanolamine, n-C16:0) (periplasm), EC 3.1.1.32
   H2O + Phosphatidylethanolamine (dihexadecanoyl, n-C16:0) -> 2-Acyl-sn-glycero-3-phosphoethanolamine (n-C16:0) + H+ + Hexadecanoate (n-C16:0)  (periplasm)

34. Phospholipase A1 (phosphatidylethanolamine, n-C16:1) (periplasm)
   H2O + Phosphatidylethanolamine (dihexadec-9enoyl, n-C16:1) -> 2-Acyl-sn-glycero-3-phosphoethanolamine (n-C16:1) + H+ + Hexadecenoate (n-C16:1)  (periplasm)

35. Phospholipase A1 (phosphatidylethanolamine, n-C18:0) (periplasm), EC 3.1.1.32
   H2O + Phosphatidylethanolamine (dioctadecanoyl, n-C18:0) -> 2-Acyl-sn-glycero-3-phosphoethanolamine (n-C18:0) + H+ + Octadecanoate (n-C18:0)  (periplasm)

36. Phospholipase A1 (phosphatidylethanolamine, n-C18:1) (periplasm)
   H2O + Phosphatidylethanolamine (dioctadec-11-enoyl, n-C18:1) -> 2-Acyl-sn-glycero-3-phosphoethanolamine (n-C18:1) + H+ + Octadecenoate (n-C18:1)  (periplasm)

37. Phospholipase A1 (phosphatidylglycerol, n-C14:0) (periplasm)
   H2O + Phosphatidylglycerol (ditetradecanoyl, n-C14:0) -> 2-Acyl-sn-glycero-3-phosphoglycerol (n-C14:0) + H+ + Tetradecanoate (n-C14:0)  (periplasm)

38. Phospholipase A1 (phosphatidylglycerol, n-C14:1) (periplasm)
   H2O + Phosphatidylglycerol (ditetradec-7-enoyl, n-C14:1) -> 2-Acyl-sn-glycero-3-phosphoglycerol (n-C14:1) + H+ + Tetradecenoate (n-C14:1)  (periplasm)

39. Phospholipase A1 (phosphatidylglycerol, n-C16:0) (periplasm)
   H2O + Phosphatidylglycerol (dihexadecanoyl, n-C16:0) -> 2-Acyl-sn-glycero-3-phosphoglycerol (n-C16:0) + H+ + Hexadecanoate (n-C16:0)  (periplasm)

40. Phospholipase A1 (phosphatidylglycerol, n-C16:1) (periplasm)
   H2O + Phosphatidylglycerol (dihexadec-9-enoyl, n-C16:1) -> 2-Acyl-sn-glycero-3-phosphoglycerol (n-C16:1) + H+ + Hexadecenoate (n-C16:1)  (periplasm)

41. Phospholipase A1 (phosphatidylglycerol, n-C18:0) (periplasm)
   H2O + Phosphatidylglycerol (dioctadecanoyl, n-C18:0) -> 2-Acyl-sn-glycero-3-phosphoglycerol (n-C18:0) + H+ + Octadecanoate (n-C18:0)  (periplasm)